MapMan bin: Solute transport > carrier-mediated transport > MFS superfamily > DHA-1 family > phosphate transporter (PHT5)
Species: Petunia axillaris
Database: MapMan bin assignment (PLAZA 5.0)
Identifier: 24.2.2.2.3
Parent bin: Solute transport > carrier-mediated transport > MFS superfamily > DHA-1 family

Genes assigned to this bin (4):
Peaxi162Scf00021g00234, Peaxi162Scf00102g01436, Peaxi162Scf00620g00827, Peaxi162Scf01294g00230
